# Ubiquinone and other terpenoid-quinone biosynthesis - Beijerinckiaceae bacterium RH AL1
KEGG pathway bbar00130
Organism: Beijerinckiaceae bacterium RH AL1 (Prokaryotes > Bacteria > Alphaproteobacteria > unclassified Beijerinckiaceae)
Genes are placed on KEGG's reference pathway by orthology. The organism may not use every step.
Class: Metabolism > Metabolism of cofactors and vitamins

Ubiquinone (UQ), also called coenzyme Q, and plastoquinone (PQ) are electron carriers in oxidative phosphorylation and photosynthesis, respectively. The quinoid nucleus of ubiquinone is derived from the shikimate pathway; 4-hydroxybenzoate is directly formed from chorismate in bacteria, while it can be formed from either chorismate or tyrosine in yeast. The following biosynthesis of terpenoid moiety involves reactions of prenylation, decarboxylation, and three hydroxylations alternating with three methylations. The order of these reactions are somewhat different between bacteria and yeast. Phylloquinone (vitamin K1), menaquinone (vitamin K2), and tocopherol (vitamin E) are fat-soluble vitamins. Phylloquinone is a compound present in all photosynthetic plants serving as a cofactor for photosystem I-mediated electron transport. Menaquinone is an obligatory component of the electron-transfer pathway in bacteria.

## Ubiquinone biosynthesis, prokaryotes, chorismate (+ polyprenyl-PP) => ubiquinol (module M00117, partly present)
Step 1: Chorismate <=> 4-Hydroxybenzoate. Reaction R01302. No gene is listed for this step.
Step 2: 4-Hydroxybenzoate + all-trans-Polyprenyl diphosphate => 4-Hydroxy-3-polyprenylbenzoate. all-trans-Polyprenyl diphosphate + 4-Hydroxybenzoate <=> 4-Hydroxy-3-polyprenylbenzoate + Diphosphate (R05000, EC 2.5.1.39). Catalysed by 4-hydroxybenzoate polyprenyltransferase: RHAL1_00010.
Step 3: 4-Hydroxy-3-polyprenylbenzoate => 2-Polyprenylphenol. Reaction R04985. No gene is listed for this step.
Step 4: 2-Polyprenylphenol => 2-Polyprenyl-6-hydroxyphenol. Reaction R08768. No gene is listed for this step.
Step 5: 2-Polyprenyl-6-hydroxyphenol => 2-Polyprenyl-6-methoxyphenol. 2-Polyprenyl-6-hydroxyphenol + S-Adenosyl-L-methionine <=> 2-Polyprenyl-6-methoxyphenol + S-Adenosyl-L-homocysteine (R08769, EC 2.1.1.222). Catalysed by 2-polyprenyl-6-hydroxyphenyl methylase / 3-demethylubiquinone-9 3-methyltransferase: ubiG (RHAL1_03747).
Step 6: 2-Polyprenyl-6-methoxyphenol => 2-Methoxy-6-all-trans-polyprenyl-1,4-benzoquinol. 2-Polyprenyl-6-methoxyphenol + Oxygen <=> 2-Methoxy-6-all-trans-polyprenyl-1,4-benzoquinol + H2O (R12658, EC 1.14.13.-). Catalysed by 2-octaprenyl-6-methoxyphenol hydroxylase: RHAL1_01882.
Step 7: 2-Methoxy-6-all-trans-polyprenyl-1,4-benzoquinol => 5-Methoxy-2-methyl-3-(all-trans-polyprenyl)benzene-1,4-diol. S-Adenosyl-L-methionine + 2-Methoxy-6-all-trans-polyprenyl-1,4-benzoquinol <=> S-Adenosyl-L-homocysteine + 5-Methoxy-2-methyl-3-(all-trans-polyprenyl)benzene-1,4-diol (R09737, EC 2.1.1.201). Catalysed by demethylmenaquinone methyltransferase / 2-methoxy-6-polyprenyl-1,4-benzoquinol methylase: ubiE_2 (RHAL1_03854).
Step 8: 5-Methoxy-2-methyl-3-(all-trans-polyprenyl)benzene-1,4-diol => 3-Demethylubiquinol. Reaction R12067. No gene is listed for this step.
Step 9: 3-Demethylubiquinol => Ubiquinol. S-Adenosyl-L-methionine + 3-Demethylubiquinol <=> S-Adenosyl-L-homocysteine + Ubiquinol (R12657, EC 2.1.1.64). Catalysed by 2-polyprenyl-6-hydroxyphenyl methylase / 3-demethylubiquinone-9 3-methyltransferase: ubiG.

## Further reactions
  1,4-Dihydroxy-2-naphthoyl-CoA => 1,4-Dihydroxy-2-naphthoate. 1,4-Dihydroxy-2-naphthoyl-CoA + H2O <=> 1,4-Dihydroxy-2-naphthoate + CoA (R07262, EC 3.1.2.28). Catalysed by 1,4-dihydroxy-2-naphthoyl-CoA hydrolase: RHAL1_00563.
  Demethylmenaquinol => Menaquinol. Demethylmenaquinol + S-Adenosyl-L-methionine <=> Menaquinol + S-Adenosyl-L-homocysteine (R09736, EC 2.1.1.163). Catalysed by demethylmenaquinone methyltransferase / 2-methoxy-6-polyprenyl-1,4-benzoquinol methylase: ubiE_2.
  2-Polyprenyl-6-methoxyphenol + Oxygen <=> 2-Polyprenyl-6-methoxy-1,4-benzoquinone + H2O (R08773, EC 1.14.13.-). Catalysed by 2-octaprenyl-6-methoxyphenol hydroxylase: RHAL1_01882.
  2-Polyprenyl-6-methoxy-1,4-benzoquinone + S-Adenosyl-L-methionine <=> 2-Polyprenyl-3-methyl-6-methoxy-1,4-benzoquinone + S-Adenosyl-L-homocysteine (R08774). Catalysed by demethylmenaquinone methyltransferase / 2-methoxy-6-polyprenyl-1,4-benzoquinol methylase: ubiE_2.
